A KEGG organism pathway
Organism: Colwellia psychrerythraea (Prokaryotes > Bacteria > other Gammaproteobacteria > Colwellia)
The steps and any description are KEGG's general ones. This genome's genes are matched to them by orthology.

Reactions
Tetrachlorohydroquinone => 2,3,6-Trichlorohydroquinone. Tetrachlorohydroquinone + 2 Glutathione <=> 2,3,6-Trichlorohydroquinone + Glutathione disulfide + Hydrochloric acid (R05402, EC 1.21.4.5). Catalysed by tetrachlorohydroquinone reductive dehalogenase: CPS_1668.
2,3,6-Trichlorohydroquinone => 2,6-Dichlorohydroquinone. 2,3,6-Trichlorohydroquinone + 2 Glutathione <=> 2,6-Dichlorohydroquinone + Glutathione disulfide + Hydrochloric acid (R05403, EC 1.21.4.5). Catalysed by tetrachlorohydroquinone reductive dehalogenase: CPS_1668.
2,5-Dichloro-carboxymethylenebut-2-en-4-olide => 2,5-Dichloro-4-oxohex-2-enedioate. 2,5-Dichloro-carboxymethylenebut-2-en-4-olide + H2O <=> 2,5-Dichloro-4-oxohex-2-enedioate (R06835, EC 3.1.1.45). Catalysed by carboxymethylenebutenolidase: CPS_4005.
Chloroacetic acid => Glycolate. Chloroacetic acid + H2O <=> Glycolate + Hydrochloric acid (R05287, EC 3.8.1.2). Catalysed by 2-haloacid dehalogenase: dehII (CPS_3130).
cis-2-Chloro-4-carboxymethylenebut-2-en-1,4-olide => 2-Chloromaleylacetate. cis-2-Chloro-4-carboxymethylenebut-2-en-1,4-olide + H2O <=> 2-Chloromaleylacetate (R05511, EC 3.1.1.45). Catalysed by carboxymethylenebutenolidase: CPS_4005.
trans-4-Carboxymethylenebut-2-en-4-olide => 2-Maleylacetate. trans-4-Carboxymethylenebut-2-en-4-olide + H2O <=> 2-Maleylacetate (R06838, EC 3.1.1.45). Catalysed by carboxymethylenebutenolidase: CPS_4005.
cis-4-Carboxymethylenebut-2-en-4-olide => 2-Maleylacetate. cis-4-Carboxymethylenebut-2-en-4-olide + H2O <=> 2-Maleylacetate (R03893, EC 3.1.1.45). Catalysed by carboxymethylenebutenolidase: CPS_4005.
Protoanemonin => cis-Acetylacrylate. Protoanemonin + H2O <=> cis-Acetylacrylate (R05510, EC 3.1.1.45). Catalysed by carboxymethylenebutenolidase: CPS_4005.
2,3,5-Trichlorodienelactone => 2,3,5-Trichloromaleylacetate. 2,3,5-Trichlorodienelactone + H2O <=> 2,3,5-Trichloromaleylacetate (R09136, EC 3.1.1.45). Catalysed by carboxymethylenebutenolidase: CPS_4005.

Compounds on the reference map, across all species
CO2; Succinate; Catechol; Phenol; Glycolate; Hydroquinone; 2-Hydroxymuconate semialdehyde; Benzene; 4-Chlorophenol; 2-Maleylacetate; 4-Chlorocatechol; Pentachlorophenol; 2,4-Dichlorophenol; Benzene-1,2,4-triol; 3,5-Dichlorocatechol; Tetrachlorohydroquinone; 2-Chloro-cis,cis-muconate; 3-Chloro-cis,cis-muconate; 2,4-Dichlorophenoxyacetate; 2,4-Dichloro-cis,cis-muconate; cis-1,2-Dihydrobenzene-1,2-diol; cis-4-Carboxymethylenebut-2-en-4-olide; 2-Chloro-2,5-dihydro-5-oxofuran-2-acetate; cis-2-Chloro-4-carboxymethylenebut-2-en-1,4-olide; trans-2-Chloro-4-carboxymethylenebut-2-en-1,4-olide; 3-Chlorocatechol; 6-Chlorobenzene-1,2,4-triol; 2-Chloromaleylacetate; 1,2,4-Trichlorobenzene; gamma-Pentachlorocyclohexene; 1,3,4,6-Tetrachloro-1,4-cyclohexadiene; 2,4,5-Trichloro-2,5-cyclohexadiene-1-ol; 2,5-Dichloro-2,5-cyclohexadiene-1,4-diol; 2,5-Dichlorohydroquinone; Chlorohydroquinone; 2,5-Dichlorophenol; cis,cis-4-Hydroxymuconic semialdehyde; Chloroacetic acid; beta-1,2,3,4,5,6-Hexachlorocyclohexane; delta-3,4,5,6-Tetrachlorocyclohexene; Chlorobenzene; Lindane; 4-Chlorophenoxyacetate; 5-Chloro-2-hydroxymuconic semialdehyde; Protoanemonin; cis-Acetylacrylate; 1,4-Dichlorobenzene; 3,6-Dichloro-cis-1,2-dihydroxycyclohexa-3,5-diene; 3,6-Dichlorocatechol; 2,5-Dichloro-cis,cis-muconate; 2,6-Dichlorophenol; 2,6-Dichlorohydroquinone; 2,4,6-Trichlorophenol; 2,3,6-Trichlorohydroquinone; 2,4,5-Trichlorophenoxyacetic acid; 2,4,5-Trichlorophenol; 5-Chloro-1,2,4-trihydroxybenzene; 2-Hydroxy-1,4-benzoquinone; 5,6-Dichloro-1,3-cyclohexadiene; 3,4,6-Trichlorocatechol; 3,4,6-Trichloro-cis-1,2-dihydroxycyclohexa-3,5-diene; 2,3,5-Trichloro-cis,cis-muconate; 2,5-Dichloro-carboxymethylenebut-2-en-4-olide; 2,5-Dichloro-4-oxohex-2-enedioate; 2-Chloro-3-oxoadipate; 3-Chloro-cis-1,2-dihydroxycyclohexa-3,5-diene; trans-4-Carboxymethylenebut-2-en-4-olide; 2,4-Dichloroaniline; 4-Chloroaniline; beta-2,3,4,5,6-Pentachlorocyclohexanol; beta-2,3,5,6-Tetrachloro-1,4-cyclohexanediol; 3-Chloro-2-hydroxymuconic semialdehyde; 1,2,3,4-Tetrachlorobenzene; cis-Chlorobenzene dihydrodiol; Tetrachlorocatechol; Tetrachloro-cis,cis-muconate; 2,3,5-Trichlorodienelactone; 2,3,5-Trichloromaleylacetate; 2,4-Dichloro-3-oxoadipate; Chloranil; 2,6-Dichloro-p-benzoquinone; 2,5-Dichloro-p-benzoquinone; 5-Chloro-2-hydroxy-p-benzoquinone

Name of this pathway: Chlorocyclohexane and chlorobenzene degradation - Colwellia psychrerythraea
KEGG pathway cps00361
Class: Metabolism > Xenobiotics biodegradation and metabolism

Related pathways
Citrate cycle (TCA cycle); Benzoate degradation; Glyoxylate and dicarboxylate metabolism
